# Protein homeostasis > ubiquitin-proteasome system > 26S proteasome > 19S regulatory particle > ATPase components > regulatory component RPT2

Organism: Sorghum bicolor
Source: MapMan bin assignment (PLAZA 5.0)

Genes assigned to this bin (1):
- LOC8077519 (26S protease regulatory subunit 4 homolog)

Identifier: 19.2.5.2.1.2
Parent bin: Protein homeostasis > ubiquitin-proteasome system > 26S proteasome > 19S regulatory particle > ATPase components
